Cysteine biosynthesis I

Organism: Capsicum annuum
Source: Plant Reactome R-CAN-1119331; GO: L-cysteine biosynthetic process (GO:0019344)

Inferred computationally, by protein orthology, from the curated rice pathway; names of forms and residue numbers follow that pathway's proteins.

Part of: Amino acid biosynthesis

Steps in order:

Reaction 1: Serine O-acetyltransferase
Equation: L-Ser + Ac-CoA => OAcSer + CoA-SH
Takes place in: cytosol
Enzyme or catalyst: Serine O-acetyltransferase, L-serine O-acetyltransferase activity (EC 2.3.1.30)
Where:
  L-Ser = L-serine zwitterion
  Ac-CoA = acetyl-CoA(4-)
  OAcSer = O-acetyl-L-serine
  CoA-SH = coenzyme A(4-)
  Serine O-acetyltransferase = any of T459_24326, T459_06184, Homologues of serine acetyltransferase protein (LOC_OS03G08660.1)
  Homologues of serine acetyltransferase protein (LOC_OS03G08660.1) = any of LOC107878792, LOC107845759
Next: step 2

Reaction 2: Cysteine synthase
Equation: OAcSer + H2S => L-Cys + CH3COO-
Takes place in: cytosol
Enzyme or catalyst: Cysteine synthase, cysteine synthase activity (EC 2.5.1.47)
Where:
  H2S = hydrosulfide
  L-Cys = L-cysteine zwitterion
  CH3COO- = acetic acid
  Cysteine synthase = any of LOC107864096, T459_03488

Members (6): LOC107845759, LOC107864096, LOC107878792, T459_03488, T459_06184, T459_24326